MapMan bin: Lipid metabolism > fatty acid metabolism > fatty acid degradation > core beta-oxidation > 3-ketoacyl-CoA thiolase (KAT)
Species: Cucumis sativus
Database: MapMan bin assignment (MapMan store resource 536)
Identifier: 5.1.9.2.3
Parent bin: Lipid metabolism > fatty acid metabolism > fatty acid degradation > core beta-oxidation

Genes assigned to this bin (3):
- csav3_2g011380
- csav3_3g011240
- csav3_3g028760
